One subsystem of EMBL GEMs Mesorhizobium alhagi CCNWXJ12 2, a genome-scale metabolic model of Mesorhizobium alhagi CCNWXJ12 2: 158 reactions and 24 genes.
The model file names no subsystems; reactions are grouped by the subsystem or pathway that their identifiers have in BiGG, VMH, KEGG or MetaCyc, so a group may be only a fragment of its pathway.

1. Acyl-(acyl carrier protein):phosphate acyltransferase (C12:0)
   Dodecanoyl-ACP (n-C12:0ACP) + H+ + Phosphate => Acyl carrier protein + Dodecanoly-phosphate (n-C12:0)  (cytosol)
   Genes: WP_008836703.1 or (WP_008836051.1 and WP_008836703.1)

2. Acyl-phosphate:glycerol-3-phosphate acyltransferase (C12:0)
   Dodecanoly-phosphate (n-C12:0) + Glycerol 3-phosphate => 1-dodecanoyl-sn-glycerol 3-phosphate + H+ + Phosphate  (cytosol)
   Genes: WP_008837883.1

3. 1-tetradecanoyl-sn-glycerol 3-phosphate O-acyltransferase (n-C12:0), EC 2.3.1.51
   1-dodecanoyl-sn-glycerol 3-phosphate + Dodecanoyl-ACP (n-C12:0ACP) => Acyl carrier protein + 1,2-didodecanoyl-sn-glycerol 3-phosphate  (cytosol)
   Genes: WP_008834989.1 or WP_008835052.1

4. CDP-diacylglycerol synthetase (n-C12:0), EC 2.7.7.41
   CTP + H+ + 1,2-didodecanoyl-sn-glycerol 3-phosphate => CDP-1,2-didodecanoylglycerol + Diphosphate  (cytosol)
   Genes: WP_008834988.1 or WP_008837946.1

5. Phosphatidylglycerol synthase (n-C12:0), EC 2.7.8.5
   CDP-1,2-didodecanoylglycerol + Glycerol 3-phosphate => CMP + H+ + Phosphatidylglycerophosphate (didodecanoyl, n-C12:0)  (cytosol)
   Genes: WP_040585882.1

6. Phosphatidylserine syntase (n-C12:0), EC 2.7.8.8
   CDP-1,2-didodecanoylglycerol + L-Serine => CMP + H+ + Phosphatidylserine (didodecanoyl, n-C12:0)  (cytosol)

7. Phosphatidylserine decarboxylase (n-C12:0), EC 4.1.1.65
   H+ + Phosphatidylserine (didodecanoyl, n-C12:0) => CO2 + Phosphatidylethanolamine (didodecanoyl, n-C12:0)  (cytosol)
   Genes: WP_008836074.1

8. Phosphatidate phosphatase (n-C12:0)
   H2O + 1,2-didodecanoyl-sn-glycerol 3-phosphate => 1,2-Diacyl-sn-glycerol (didodecanoyl, n-C12:0) + Phosphate  (cytosol)

9. Diacylglycerol kinase (n-C12:0)
   1,2-Diacyl-sn-glycerol (didodecanoyl, n-C12:0) + ATP => ADP + H+ + 1,2-didodecanoyl-sn-glycerol 3-phosphate  (cytosol)
   Genes: WP_008836812.1 or WP_008837979.1

10. Acylphosphatase (C12:0)
   Dodecanoly-phosphate (n-C12:0) + H2O => Dodecanoate (n-C12:0) + 2 H+ + Phosphate  (cytosol)
   Genes: WP_008836555.1

11. 2-acyl-glycerophospho-ethanolamine acyltransferase (n-C12:0)
   2-Acyl-sn-glycero-3-phosphoethanolamine (n-C12:0) + ATP + Dodecanoate (n-C12:0) => AMP + Phosphatidylethanolamine (didodecanoyl, n-C12:0) + Diphosphate  (cytosol)
   Genes: WP_008836072.1

12. 2-acyl-glycerophospho-glycerol acyltransferase (n-C12:0)
   2-Acyl-sn-glycero-3-phosphoglycerol (n-C12:0) + ATP + Dodecanoate (n-C12:0) => AMP + Phosphatidylglycerol (didodecanoyl, n-C12:0) + Diphosphate  (cytosol)
   Genes: WP_008836072.1

13. Acyl-(acyl carrier protein):phosphate acyltransferase (C14:0)
   H+ + Myristoyl-ACP (n-C14:0ACP) + Phosphate => Acyl carrier protein + Tetradecanoyl-phosphate (n-C14:0)  (cytosol)
   Genes: WP_008836703.1 or (WP_008836051.1 and WP_008836703.1)

14. Acyl-phosphate:glycerol-3-phosphate acyltransferase (C14:0)
   Glycerol 3-phosphate + Tetradecanoyl-phosphate (n-C14:0) => 1-tetradecanoyl-sn-glycerol 3-phosphate + H+ + Phosphate  (cytosol)
   Genes: WP_008837883.1

15. 1-tetradecanoyl-sn-glycerol 3-phosphate O-acyltransferase (n-C14:0), EC 2.3.1.51
   1-tetradecanoyl-sn-glycerol 3-phosphate + Myristoyl-ACP (n-C14:0ACP) => Acyl carrier protein + 1,2-ditetradecanoyl-sn-glycerol 3-phosphate  (cytosol)
   Genes: WP_008834989.1 or WP_008835052.1

16. CDP-diacylglycerol synthetase (n-C14:0), EC 2.7.7.41
   CTP + H+ + 1,2-ditetradecanoyl-sn-glycerol 3-phosphate => CDP-1,2-ditetradecanoylglycerol + Diphosphate  (cytosol)
   Genes: WP_008834988.1 or WP_008837946.1

17. Phosphatidylglycerol synthase (n-C14:0)
   CDP-1,2-ditetradecanoylglycerol + Glycerol 3-phosphate => CMP + H+ + Phosphatidylglycerophosphate (ditetradecanoyl, n-C14:0)  (cytosol)
   Genes: WP_040585882.1

18. Phosphatidylserine syntase (n-C14:0)
   CDP-1,2-ditetradecanoylglycerol + L-Serine => CMP + H+ + Phosphatidylserine (ditetradecanoyl, n-C14:0)  (cytosol)

19. Phosphatidylserine decarboxylase (n-C14:0)
   H+ + Phosphatidylserine (ditetradecanoyl, n-C14:0) => CO2 + Phosphatidylethanolamine (ditetradecanoyl, n-C14:0)  (cytosol)
   Genes: WP_008836074.1

20. Phosphatidate phosphatase (n-C14:0)
   H2O + 1,2-ditetradecanoyl-sn-glycerol 3-phosphate => 1,2-Diacyl-sn-glycerol (ditetradecanoyl, n-C14:0) + Phosphate  (cytosol)

21. Diacylglycerol kinase (n-C14:0)
   1,2-Diacyl-sn-glycerol (ditetradecanoyl, n-C14:0) + ATP => ADP + H+ + 1,2-ditetradecanoyl-sn-glycerol 3-phosphate  (cytosol)
   Genes: WP_008836812.1 or WP_008837979.1

22. Acylphosphatase (C14:0)
   H2O + Tetradecanoyl-phosphate (n-C14:0) => 2 H+ + Phosphate + Tetradecanoate (n-C14:0)  (cytosol)
   Genes: WP_008836555.1

23. 2-acyl-glycerophospho-ethanolamine acyltransferase (n-C14:0)
   2-Acyl-sn-glycero-3-phosphoethanolamine (n-C14:0) + ATP + Tetradecanoate (n-C14:0) => AMP + Phosphatidylethanolamine (ditetradecanoyl, n-C14:0) + Diphosphate  (cytosol)
   Genes: WP_008836072.1

24. 2-acyl-glycerophospho-glycerol acyltransferase (n-C14:0)
   2-Acyl-sn-glycero-3-phosphoglycerol (n-C14:0) + ATP + Tetradecanoate (n-C14:0) => AMP + Phosphatidylglycerol (ditetradecanoyl, n-C14:0) + Diphosphate  (cytosol)
   Genes: WP_008836072.1

25. Acyl-(acyl carrier protein):phosphate acyltransferase (C14:1)
   H+ + Phosphate + Cis-tetradec-7-enoyl-[acyl-carrier protein] (n-C14:1) => Acyl carrier protein + Tetradecanoyl-phosphate (n-C14:1)  (cytosol)
   Genes: WP_008836703.1 or (WP_008836051.1 and WP_008836703.1)

26. Acyl-phosphate:glycerol-3-phosphate acyltransferase (C14:1)
   Glycerol 3-phosphate + Tetradecanoyl-phosphate (n-C14:1) => 1-tetradec-7-enoyl-sn-glycerol 3-phosphate + H+ + Phosphate  (cytosol)
   Genes: WP_008837883.1

27. 1-tetradec-7-enoyl-sn-glycerol 3-phosphate O-acyltransferase (n-C14:1), EC 2.3.1.51
   1-tetradec-7-enoyl-sn-glycerol 3-phosphate + Cis-tetradec-7-enoyl-[acyl-carrier protein] (n-C14:1) => Acyl carrier protein + 1,2-ditetradec-7-enoyl-sn-glycerol 3-phosphate  (cytosol)
   Genes: WP_008834989.1

28. CDP-diacylglycerol synthetase (n-C14:1), EC 2.7.7.41
   CTP + H+ + 1,2-ditetradec-7-enoyl-sn-glycerol 3-phosphate => CDP-1,2-ditetradec-7-enoylglycerol + Diphosphate  (cytosol)
   Genes: WP_008834988.1 or WP_008837946.1

29. Phosphatidylglycerol synthase (n-C14:1)
   CDP-1,2-ditetradec-7-enoylglycerol + Glycerol 3-phosphate => CMP + H+ + Phosphatidylglycerophosphate (ditetradec-7-enoyl, n-C14:1)  (cytosol)
   Genes: WP_040585882.1

30. Phosphatidylserine syntase (n-C14:1)
   CDP-1,2-ditetradec-7-enoylglycerol + L-Serine => CMP + H+ + Phosphatidylserine (ditetradec-7-enoyl, n-C14:1)  (cytosol)

31. Phosphatidylserine decarboxylase (n-C14:1)
   H+ + Phosphatidylserine (ditetradec-7-enoyl, n-C14:1) => CO2 + Phosphatidylethanolamine (ditetradec-7-enoyl, n-C14:1)  (cytosol)
   Genes: WP_008836074.1

32. Phosphatidate phosphatase (n-C14:1)
   H2O + 1,2-ditetradec-7-enoyl-sn-glycerol 3-phosphate => 1,2-Diacyl-sn-glycerol (ditetradec-7-enoyl, n-C14:1) + Phosphate  (cytosol)

33. Diacylglycerol kinase (n-C14:1)
   1,2-Diacyl-sn-glycerol (ditetradec-7-enoyl, n-C14:1) + ATP => ADP + H+ + 1,2-ditetradec-7-enoyl-sn-glycerol 3-phosphate  (cytosol)
   Genes: WP_008836812.1 or WP_008837979.1

34. Acylphosphatase (C14:1)
   H2O + Tetradecanoyl-phosphate (n-C14:1) => 2 H+ + Phosphate + Tetradecenoate (n-C14:1)  (cytosol)
   Genes: WP_008836555.1

35. 2-acyl-glycerophospho-ethanolamine acyltransferase (n-C14:1)
   2-Acyl-sn-glycero-3-phosphoethanolamine (n-C14:1) + ATP + Tetradecenoate (n-C14:1) => AMP + Phosphatidylethanolamine (ditetradec-7-enoyl, n-C14:1) + Diphosphate  (cytosol)
   Genes: WP_008836072.1

36. 2-acyl-glycerophospho-glycerol acyltransferase (n-C14:1)
   2-Acyl-sn-glycero-3-phosphoglycerol (n-C14:1) + ATP + Tetradecenoate (n-C14:1) => AMP + Phosphatidylglycerol (ditetradec-7-enoyl, n-C14:1) + Diphosphate  (cytosol)
   Genes: WP_008836072.1

37. Acyl-(acyl carrier protein):phosphate acyltransferase (C16:0)
   H+ + Palmitoyl-ACP (n-C16:0ACP) + Phosphate => Acyl carrier protein + Hexadecanoyl-phosphate (n-C16:0)  (cytosol)
   Genes: WP_008836703.1 or (WP_008836051.1 and WP_008836703.1)

38. Acyl-phosphate:glycerol-3-phosphate acyltransferase (C16:0)
   Glycerol 3-phosphate + Hexadecanoyl-phosphate (n-C16:0) => 1-hexadecanoyl-sn-glycerol 3-phosphate + H+ + Phosphate  (cytosol)
   Genes: WP_008837883.1

39. 1-hexadecanoyl-sn-glycerol 3-phosphate O-acyltransferase (n-C16:0), EC 2.3.1.51
   1-hexadecanoyl-sn-glycerol 3-phosphate + Palmitoyl-ACP (n-C16:0ACP) => Acyl carrier protein + 1,2-dihexadecanoyl-sn-glycerol 3-phosphate  (cytosol)
   Genes: WP_008834989.1 or WP_008835052.1

40. CDP-diacylglycerol synthetase (n-C16:0), EC 2.7.7.41
   CTP + H+ + 1,2-dihexadecanoyl-sn-glycerol 3-phosphate => CDP-1,2-dihexadecanoylglycerol + Diphosphate  (cytosol)
   Genes: WP_008834988.1 or WP_008837946.1

41. Phosphatidylglycerol synthase (n-C16:0), EC 2.7.8.5
   CDP-1,2-dihexadecanoylglycerol + Glycerol 3-phosphate => CMP + H+ + Phosphatidylglycerophosphate (dihexadecanoyl, n-C16:0)  (cytosol)
   Genes: WP_040585882.1

42. Phosphatidylserine syntase (n-C16:0), EC 2.7.8.8
   CDP-1,2-dihexadecanoylglycerol + L-Serine => CMP + H+ + Phosphatidylserine (dihexadecanoyl, n-C16:0)  (cytosol)
   Genes: WP_040585935.1

43. Phosphatidylserine decarboxylase (n-C16:0), EC 4.1.1.65
   H+ + Phosphatidylserine (dihexadecanoyl, n-C16:0) => CO2 + Phosphatidylethanolamine (dihexadecanoyl, n-C16:0)  (cytosol)
   Genes: WP_008836074.1

44. Phosphatidate phosphatase (n-C16:0), EC 3.1.3.4
   H2O + 1,2-dihexadecanoyl-sn-glycerol 3-phosphate => 1,2-Diacyl-sn-glycerol (dihexadecanoyl, n-C16:0) + Phosphate  (cytosol)

45. Diacylglycerol kinase (n-C16:0), EC 2.7.1.107
   1,2-Diacyl-sn-glycerol (dihexadecanoyl, n-C16:0) + ATP => ADP + H+ + 1,2-dihexadecanoyl-sn-glycerol 3-phosphate  (cytosol)
   Genes: WP_008836812.1 or WP_008837979.1

46. Acylphosphatase (C16:0)
   H2O + Hexadecanoyl-phosphate (n-C16:0) => 2 H+ + Hexadecanoate (n-C16:0) + Phosphate  (cytosol)
   Genes: WP_008836555.1

47. 2-acyl-glycerophospho-ethanolamine acyltransferase (n-C16:0), EC 2.3.1.40
   2-Acyl-sn-glycero-3-phosphoethanolamine (n-C16:0) + ATP + Hexadecanoate (n-C16:0) => AMP + Phosphatidylethanolamine (dihexadecanoyl, n-C16:0) + Diphosphate  (cytosol)
   Genes: WP_008836072.1

48. 2-acyl-glycerophospho-glycerol acyltransferase (n-C16:0)
   2-Acyl-sn-glycero-3-phosphoglycerol (n-C16:0) + ATP + Hexadecanoate (n-C16:0) => AMP + Phosphatidylglycerol (dihexadecanoyl, n-C16:0) + Diphosphate  (cytosol)
   Genes: WP_008836072.1

49. Acyl-(acyl carrier protein):phosphate acyltransferase (C16:1)
   H+ + Cis-hexadec-9-enoyl-[acyl-carrier protein] (n-C16:1) + Phosphate => Acyl carrier protein + Hexadecanoyl-phosphate (n-C16:1)  (cytosol)
   Genes: WP_008836703.1 or (WP_008836051.1 and WP_008836703.1)

50. Acyl-phosphate:glycerol-3-phosphate acyltransferase (C16:1)
   Glycerol 3-phosphate + Hexadecanoyl-phosphate (n-C16:1) => 1-hexadec-9-enoyl-sn-glycerol 3-phosphate + H+ + Phosphate  (cytosol)
   Genes: WP_008837883.1

51. 1-hexadec-7-enoyl-sn-glycerol 3-phosphate O-acyltransferase (n-C16:1), EC 2.3.1.51
   1-hexadec-9-enoyl-sn-glycerol 3-phosphate + Cis-hexadec-9-enoyl-[acyl-carrier protein] (n-C16:1) => Acyl carrier protein + 1,2-dihexadec-9-enoyl-sn-glycerol 3-phosphate  (cytosol)
   Genes: WP_008834989.1 or WP_008835052.1

52. CDP-diacylglycerol synthetase (n-C16:1), EC 2.7.7.41
   CTP + H+ + 1,2-dihexadec-9-enoyl-sn-glycerol 3-phosphate => CDP-1,2-dihexadec-9-enoylglycerol + Diphosphate  (cytosol)
   Genes: WP_008834988.1 or WP_008837946.1

53. Phosphatidylglycerol synthase (n-C16:1), EC 2.7.8.5
   CDP-1,2-dihexadec-9-enoylglycerol + Glycerol 3-phosphate => CMP + H+ + Phosphatidylglycerophosphate (dihexadec-9-enoyl, n-C16:1)  (cytosol)
   Genes: WP_040585882.1

54. Phosphatidylserine syntase (n-C16:1), EC 2.7.8.8
   CDP-1,2-dihexadec-9-enoylglycerol + L-Serine => CMP + H+ + Phosphatidylserine (dihexadec-9-enoyl, n-C16:1)  (cytosol)

55. Phosphatidylserine decarboxylase (n-C16:1), EC 4.1.1.65
   H+ + Phosphatidylserine (dihexadec-9-enoyl, n-C16:1) => CO2 + Phosphatidylethanolamine (dihexadec-9enoyl, n-C16:1)  (cytosol)
   Genes: WP_008836074.1

56. Phosphatidate phosphatase (n-C16:1)
   H2O + 1,2-dihexadec-9-enoyl-sn-glycerol 3-phosphate => 1,2-Diacyl-sn-glycerol (dihexadec-9-enoyl, n-C16:1) + Phosphate  (cytosol)

57. Diacylglycerol kinase (n-C16:1)
   1,2-Diacyl-sn-glycerol (dihexadec-9-enoyl, n-C16:1) + ATP => ADP + H+ + 1,2-dihexadec-9-enoyl-sn-glycerol 3-phosphate  (cytosol)
   Genes: WP_008836812.1 or WP_008837979.1

58. Acylphosphatase (C16:1)
   H2O + Hexadecanoyl-phosphate (n-C16:1) => 2 H+ + Hexadecenoate (n-C16:1) + Phosphate  (cytosol)
   Genes: WP_008836555.1

59. 2-acyl-glycerophospho-ethanolamine acyltransferase (n-C16:1)
   2-Acyl-sn-glycero-3-phosphoethanolamine (n-C16:1) + ATP + Hexadecenoate (n-C16:1) => AMP + Phosphatidylethanolamine (dihexadec-9enoyl, n-C16:1) + Diphosphate  (cytosol)
   Genes: WP_008836072.1

60. 2-acyl-glycerophospho-glycerol acyltransferase (n-C16:1)
   2-Acyl-sn-glycero-3-phosphoglycerol (n-C16:1) + ATP + Hexadecenoate (n-C16:1) => AMP + Phosphatidylglycerol (dihexadec-9-enoyl, n-C16:1) + Diphosphate  (cytosol)
   Genes: WP_008836072.1

61. Acyl-(acyl carrier protein):phosphate acyltransferase (C18:0)
   H+ + Octadecanoyl-ACP (n-C18:0ACP) + Phosphate => Acyl carrier protein + Octadecanoyl-phosphate (n-C18:0)  (cytosol)
   Genes: WP_008836703.1 or (WP_008836051.1 and WP_008836703.1)

62. Acyl-phosphate:glycerol-3-phosphate acyltransferase (C18:0)
   Glycerol 3-phosphate + Octadecanoyl-phosphate (n-C18:0) => 1-octadecanoyl-sn-glycerol 3-phosphate + H+ + Phosphate  (cytosol)
   Genes: WP_008837883.1

63. 1-octadecanoyl-sn-glycerol 3-phosphate O-acyltransferase (n-C18:0), EC 2.3.1.51
   1-octadecanoyl-sn-glycerol 3-phosphate + Octadecanoyl-ACP (n-C18:0ACP) => Acyl carrier protein + 1,2-dioctadecanoyl-sn-glycerol 3-phosphate  (cytosol)
   Genes: WP_008834989.1 or WP_008835052.1

64. CDP-diacylglycerol synthetase (n-C18:0), EC 2.7.7.41
   CTP + H+ + 1,2-dioctadecanoyl-sn-glycerol 3-phosphate => CDP-1,2-dioctadecanoylglycerol + Diphosphate  (cytosol)
   Genes: WP_008834988.1 or WP_008837946.1

65. Phosphatidylglycerol synthase (n-C18:0), EC 2.7.8.5
   CDP-1,2-dioctadecanoylglycerol + Glycerol 3-phosphate => CMP + H+ + Phosphatidylglycerophosphate (dioctadecanoyl, n-C18:0)  (cytosol)
   Genes: WP_040585882.1

66. Phosphatidylserine syntase (n-C18:0), EC 2.7.8.8
   CDP-1,2-dioctadecanoylglycerol + L-Serine => CMP + H+ + Phosphatidylserine (dioctadecanoyl, n-C18:0)  (cytosol)
   Genes: WP_040585935.1

67. Phosphatidylserine decarboxylase (n-C18:0), EC 4.1.1.65
   H+ + Phosphatidylserine (dioctadecanoyl, n-C18:0) => CO2 + Phosphatidylethanolamine (dioctadecanoyl, n-C18:0)  (cytosol)
   Genes: WP_008836074.1

68. Phosphatidate phosphatase (n-C18:0)
   H2O + 1,2-dioctadecanoyl-sn-glycerol 3-phosphate => 1,2-Diacyl-sn-glycerol (dioctadecanoyl, n-C18:0) + Phosphate  (cytosol)

69. Diacylglycerol kinase (n-C18:0)
   1,2-Diacyl-sn-glycerol (dioctadecanoyl, n-C18:0) + ATP => ADP + H+ + 1,2-dioctadecanoyl-sn-glycerol 3-phosphate  (cytosol)
   Genes: WP_008836812.1 or WP_008837979.1

70. Acylphosphatase (C18:0)
   H2O + Octadecanoyl-phosphate (n-C18:0) => 2 H+ + Octadecanoate (n-C18:0) + Phosphate  (cytosol)
   Genes: WP_008836555.1

71. 2-acyl-glycerophospho-ethanolamine acyltransferase (n-C18:0), EC 2.3.1.40
   2-Acyl-sn-glycero-3-phosphoethanolamine (n-C18:0) + ATP + Octadecanoate (n-C18:0) => AMP + Phosphatidylethanolamine (dioctadecanoyl, n-C18:0) + Diphosphate  (cytosol)
   Genes: WP_008836072.1

72. 2-acyl-glycerophospho-glycerol acyltransferase (n-C18:0)
   2-Acyl-sn-glycero-3-phosphoglycerol (n-C18:0) + ATP + Octadecanoate (n-C18:0) => AMP + Phosphatidylglycerol (dioctadecanoyl, n-C18:0) + Diphosphate  (cytosol)
   Genes: WP_008836072.1

73. Acyl-(acyl carrier protein):phosphate acyltransferase (C18:1)
   H+ + Cis-octadec-11-enoyl-[acyl-carrier protein] (n-C18:1) + Phosphate => Acyl carrier protein + Octadecanoyl-phosphate (n-C18:1)  (cytosol)
   Genes: WP_008836703.1 or (WP_008836051.1 and WP_008836703.1)

74. Acyl-phosphate:glycerol-3-phosphate acyltransferase (C18:1)
   Glycerol 3-phosphate + Octadecanoyl-phosphate (n-C18:1) => 1-octadec-11-enoyl-sn-glycerol 3-phosphate + H+ + Phosphate  (cytosol)
   Genes: WP_008837883.1

75. 1-octadec-7-enoyl-sn-glycerol 3-phosphate O-acyltransferase (n-C18:1), EC 2.3.1.51
   1-octadec-11-enoyl-sn-glycerol 3-phosphate + Cis-octadec-11-enoyl-[acyl-carrier protein] (n-C18:1) => Acyl carrier protein + 1,2-dioctadec-11-enoyl-sn-glycerol 3-phosphate  (cytosol)
   Genes: WP_008834989.1 or WP_008835052.1

76. CDP-diacylglycerol synthetase (n-C18:1), EC 2.7.7.41
   CTP + H+ + 1,2-dioctadec-11-enoyl-sn-glycerol 3-phosphate => CDP-1,2-dioctadec-11-enoylglycerol + Diphosphate  (cytosol)
   Genes: WP_008834988.1 or WP_008837946.1

77. Phosphatidylglycerol synthase (n-C18:1), EC 2.7.8.5
   CDP-1,2-dioctadec-11-enoylglycerol + Glycerol 3-phosphate => CMP + H+ + Phosphatidylglycerophosphate (dioctadec-11-enoyl, n-C18:1)  (cytosol)
   Genes: WP_040585882.1

78. Phosphatidylserine syntase (n-C18:1), EC 2.7.8.8
   CDP-1,2-dioctadec-11-enoylglycerol + L-Serine => CMP + H+ + Phosphatidylserine (dioctadec-11-enoyl, n-C18:1)  (cytosol)

79. Phosphatidylserine decarboxylase (n-C18:1), EC 4.1.1.65
   H+ + Phosphatidylserine (dioctadec-11-enoyl, n-C18:1) => CO2 + Phosphatidylethanolamine (dioctadec-11-enoyl, n-C18:1)  (cytosol)
   Genes: WP_008836074.1

80. Phosphatidate phosphatase (n-C18:1)
   H2O + 1,2-dioctadec-11-enoyl-sn-glycerol 3-phosphate => 1,2-Diacyl-sn-glycerol (dioctadec-11-enoyl, n-C18:1) + Phosphate  (cytosol)

81. Diacylglycerol kinase (n-C18:1)
   1,2-Diacyl-sn-glycerol (dioctadec-11-enoyl, n-C18:1) + ATP => ADP + H+ + 1,2-dioctadec-11-enoyl-sn-glycerol 3-phosphate  (cytosol)
   Genes: WP_008836812.1 or WP_008837979.1

82. Acylphosphatase (C18:1)
   H2O + Octadecanoyl-phosphate (n-C18:1) => 2 H+ + Octadecenoate (n-C18:1) + Phosphate  (cytosol)
   Genes: WP_008836555.1

83. 2-acyl-glycerophospho-ethanolamine acyltransferase (n-C18:1)
   2-Acyl-sn-glycero-3-phosphoethanolamine (n-C18:1) + ATP + Octadecenoate (n-C18:1) => AMP + Phosphatidylethanolamine (dioctadec-11-enoyl, n-C18:1) + Diphosphate  (cytosol)
   Genes: WP_008836072.1

84. 2-acyl-glycerophospho-glycerol acyltransferase (n-C18:1)
   2-Acyl-sn-glycero-3-phosphoglycerol (n-C18:1) + ATP + Octadecenoate (n-C18:1) => AMP + Phosphatidylglycerol (dioctadec-11-enoyl, n-C18:1) + Diphosphate  (cytosol)
   Genes: WP_008836072.1

85. Glycerophosphodiester phosphodiesterase (Glycerophosphocholine), EC 3.1.4.46
   Sn-Glycero-3-phosphocholine + H2O => Choline + Glycerol 3-phosphate + H+  (cytosol)
   Genes: WP_008837621.1 or WP_040588986.1

86. Glycerol-3-phosphate dehydrogenase (NAD), EC 1.1.1.94
   Glycerol 3-phosphate + Nicotinamide adenine dinucleotide <=> Dihydroxyacetone phosphate + H+ + Nicotinamide adenine dinucleotide - reduced  (cytosol)
   Genes: WP_008834615.1

87. Glycerol-3-phosphate dehydrogenase (NADP), EC 1.1.1.94
   Dihydroxyacetone phosphate + H+ + Nicotinamide adenine dinucleotide phosphate - reduced => Glycerol 3-phosphate + Nicotinamide adenine dinucleotide phosphate  (cytosol)
   Genes: WP_008834615.1

88. Glycerophosphodiester phosphodiesterase (Glycerophosphoserine), EC 3.1.4.46
   Glycerophosphoserine + H2O => Glycerol 3-phosphate + H+ + L-Serine  (cytosol)
   Genes: WP_008837621.1

89. Glycerophosphodiester phosphodiesterase (Glycerophosphoinositol), EC 3.1.4.44
   Sn-Glycero-3-phospho-1-inositol + H2O => Glycerol 3-phosphate + H+ + Myo-Inositol  (cytosol)
   Genes: WP_008837621.1

90. Lysophospholipase L2 (2-acylglycerophosphoethanolamine, n-C12:0)
   2-Acyl-sn-glycero-3-phosphoethanolamine (n-C12:0) + H2O => Dodecanoate (n-C12:0) + Sn-Glycero-3-phosphoethanolamine + H+  (cytosol)
   Genes: WP_008835387.1

91. Glycerophosphodiester phosphodiesterase (Glycerophosphoethanolamine), EC 3.1.4.46
   Sn-Glycero-3-phosphoethanolamine + H2O => Ethanolamine + Glycerol 3-phosphate + H+  (cytosol)
   Genes: WP_008837621.1 or WP_008837936.1

92. Lysophospholipase L2 (2-acylglycerophosphoethanolamine, n-C14:0)
   2-Acyl-sn-glycero-3-phosphoethanolamine (n-C14:0) + H2O => Sn-Glycero-3-phosphoethanolamine + H+ + Tetradecanoate (n-C14:0)  (cytosol)
   Genes: WP_008835387.1

93. Lysophospholipase L2 (2-acylglycerophosphoethanolamine, n-C14:1)
   2-Acyl-sn-glycero-3-phosphoethanolamine (n-C14:1) + H2O => Sn-Glycero-3-phosphoethanolamine + H+ + Tetradecenoate (n-C14:1)  (cytosol)
   Genes: WP_008835387.1

94. Lysophospholipase L2 (2-acylglycerophosphoethanolamine, n-C16:0), EC 3.1.1.5
   2-Acyl-sn-glycero-3-phosphoethanolamine (n-C16:0) + H2O => Sn-Glycero-3-phosphoethanolamine + H+ + Hexadecanoate (n-C16:0)  (cytosol)
   Genes: WP_008834993.1 or WP_008835387.1

95. Lysophospholipase L2 (2-acylglycerophosphoethanolamine, n-C16:1)
   2-Acyl-sn-glycero-3-phosphoethanolamine (n-C16:1) + H2O => Sn-Glycero-3-phosphoethanolamine + H+ + Hexadecenoate (n-C16:1)  (cytosol)
   Genes: WP_008835387.1

96. Lysophospholipase L2 (2-acylglycerophosphoethanolamine, n-C18:0), EC 3.1.1.5
   2-Acyl-sn-glycero-3-phosphoethanolamine (n-C18:0) + H2O => Sn-Glycero-3-phosphoethanolamine + H+ + Octadecanoate (n-C18:0)  (cytosol)
   Genes: WP_008834993.1 or WP_008835387.1

97. Lysophospholipase L2 (2-acylglycerophosphoethanolamine, n-C18:1)
   2-Acyl-sn-glycero-3-phosphoethanolamine (n-C18:1) + H2O => Sn-Glycero-3-phosphoethanolamine + H+ + Octadecenoate (n-C18:1)  (cytosol)
   Genes: WP_008835387.1

98. Lysophospholipase L2 (2-acylglycerophosphoglycerol, n-C12:0)
   2-Acyl-sn-glycero-3-phosphoglycerol (n-C12:0) + H2O => Dodecanoate (n-C12:0) + Glycerophosphoglycerol + H+  (cytosol)
   Genes: WP_008835387.1

99. Glycerophosphodiester phosphodiesterase (Glycerophosphoglycerol), EC 3.1.4.46
   Glycerophosphoglycerol + H2O => Glycerol + Glycerol 3-phosphate + H+  (cytosol)
   Genes: WP_008837621.1

100. Lysophospholipase L2 (2-acylglycerophosphoglycerol, n-C14:0)
   2-Acyl-sn-glycero-3-phosphoglycerol (n-C14:0) + H2O => Glycerophosphoglycerol + H+ + Tetradecanoate (n-C14:0)  (cytosol)
   Genes: WP_008835387.1

101. Lysophospholipase L2 (2-acylglycerophosphoglycerol, n-C14:1)
   2-Acyl-sn-glycero-3-phosphoglycerol (n-C14:1) + H2O => Glycerophosphoglycerol + H+ + Tetradecenoate (n-C14:1)  (cytosol)
   Genes: WP_008835387.1

102. Lysophospholipase L2 (2-acylglycerophosphoglycerol, n-C16:0)
   2-Acyl-sn-glycero-3-phosphoglycerol (n-C16:0) + H2O => Glycerophosphoglycerol + H+ + Hexadecanoate (n-C16:0)  (cytosol)
   Genes: WP_008835387.1

103. Lysophospholipase L2 (2-acylglycerophosphoglycerol, n-C16:1)
   2-Acyl-sn-glycero-3-phosphoglycerol (n-C16:1) + H2O => Glycerophosphoglycerol + H+ + Hexadecenoate (n-C16:1)  (cytosol)
   Genes: WP_008835387.1

104. Lysophospholipase L2 (2-acylglycerophosphoglycerol, n-C18:0)
   2-Acyl-sn-glycero-3-phosphoglycerol (n-C18:0) + H2O => Glycerophosphoglycerol + H+ + Octadecanoate (n-C18:0)  (cytosol)
   Genes: WP_008835387.1

105. Lysophospholipase L2 (2-acylglycerophosphoglycerol, n-C18:1)
   2-Acyl-sn-glycero-3-phosphoglycerol (n-C18:1) + H2O => Glycerophosphoglycerol + H+ + Octadecenoate (n-C18:1)  (cytosol)
   Genes: WP_008835387.1

106. Phosphatidylglycerol phosphate phosphatase (periplasm, n-C14:0), EC 3.1.3.27
   H2O + Phosphatidylglycerophosphate (didodecanoyl, n-C12:0) => Phosphatidylglycerol (didodecanoyl, n-C12:0) + Phosphate  (periplasm)

107. Cardiolipin synthase (periplasmic, n-C12:0)
   2 Phosphatidylglycerol (didodecanoyl, n-C12:0) <=> Cardiolipin (tetradodecanoyl, n-C12:0) + Glycerol  (periplasm)
   Genes: WP_008836659.1 or WP_008839797.1 or WP_085984152.1

108. Cardiolipin hydrolase (periplasm, n-C12:0)
   Cardiolipin (tetradodecanoyl, n-C12:0) + H2O => H+ + 1,2-didodecanoyl-sn-glycerol 3-phosphate + Phosphatidylglycerol (didodecanoyl, n-C12:0)  (periplasm)

109. Phospholipase A2 (phosphatidate, n-C12:0) (periplasm), EC 3.1.1.4
   H2O + 1,2-didodecanoyl-sn-glycerol 3-phosphate => 1-dodecanoyl-sn-glycerol 3-phosphate + Dodecanoate (n-C12:0) + H+  (periplasm)

110. Lysophospholipase L1 (2-acylglycerophosphotidate, n-C12:0) (periplasm), EC 3.1.1.5
   1-dodecanoyl-sn-glycerol 3-phosphate + H2O => Dodecanoate (n-C12:0) + Glycerol 3-phosphate + H+  (periplasm)
   Genes: WP_008834487.1

111. Phospholipase A1 (phosphatidylglycerol, n-C12:0) (periplasm)
   H2O + Phosphatidylglycerol (didodecanoyl, n-C12:0) => 2-Acyl-sn-glycero-3-phosphoglycerol (n-C12:0) + Dodecanoate (n-C12:0) + H+  (periplasm)

112. Cardiolipin synthase (periplasmic, n-C14:0)
   2 Phosphatidylglycerol (ditetradecanoyl, n-C14:0) <=> Cardiolipin (tetratetradecanoyl, n-C14:0) + Glycerol  (periplasm)
   Genes: WP_008836659.1 or WP_008839797.1

113. Cardiolipin hydrolase (periplasm, n-C14:0)
   Cardiolipin (tetratetradecanoyl, n-C14:0) + H2O => H+ + 1,2-ditetradecanoyl-sn-glycerol 3-phosphate + Phosphatidylglycerol (ditetradecanoyl, n-C14:0)  (periplasm)

114. Phospholipase A2 (phosphatidate, n-C14:0) (periplasm), EC 3.1.1.4
   H2O + 1,2-ditetradecanoyl-sn-glycerol 3-phosphate => 1-tetradecanoyl-sn-glycerol 3-phosphate + H+ + Tetradecanoate (n-C14:0)  (periplasm)

115. Lysophospholipase L1 (2-acylglycerophosphotidate, n-C14:0) (periplasm), EC 3.1.1.5
   1-tetradecanoyl-sn-glycerol 3-phosphate + H2O => Glycerol 3-phosphate + H+ + Tetradecanoate (n-C14:0)  (periplasm)
   Genes: WP_008834487.1

116. Phospholipase A1 (phosphatidylglycerol, n-C14:0) (periplasm)
   H2O + Phosphatidylglycerol (ditetradecanoyl, n-C14:0) => 2-Acyl-sn-glycero-3-phosphoglycerol (n-C14:0) + H+ + Tetradecanoate (n-C14:0)  (periplasm)

117. Cardiolipin synthase (periplasmic, n-C14:1)
   2 Phosphatidylglycerol (ditetradec-7-enoyl, n-C14:1) <=> Cardiolipin (tetratetradec-7-enoyl, n-C14:1) + Glycerol  (periplasm)
   Genes: WP_008836659.1 or WP_008839797.1

118. Cardiolipin hydrolase (periplasm, n-C14:1)
   Cardiolipin (tetratetradec-7-enoyl, n-C14:1) + H2O => H+ + 1,2-ditetradec-7-enoyl-sn-glycerol 3-phosphate + Phosphatidylglycerol (ditetradec-7-enoyl, n-C14:1)  (periplasm)

119. Phospholipase A2 (phosphatidate, n-C14:1) (periplasm), EC 3.1.1.4
   H2O + 1,2-ditetradec-7-enoyl-sn-glycerol 3-phosphate => 1-tetradec-7-enoyl-sn-glycerol 3-phosphate + H+ + Tetradecenoate (n-C14:1)  (periplasm)

120. Lysophospholipase L1 (2-acylglycerophosphotidate, n-C14:1) (periplasm), EC 3.1.1.5
   1-tetradec-7-enoyl-sn-glycerol 3-phosphate + H2O => Glycerol 3-phosphate + H+ + Tetradecenoate (n-C14:1)  (periplasm)
   Genes: WP_008834487.1

121. Phospholipase A1 (phosphatidylglycerol, n-C14:1) (periplasm)
   H2O + Phosphatidylglycerol (ditetradec-7-enoyl, n-C14:1) => 2-Acyl-sn-glycero-3-phosphoglycerol (n-C14:1) + H+ + Tetradecenoate (n-C14:1)  (periplasm)

122. Cardiolipin synthase (periplasmic, n-C16:0)
   2 Phosphatidylglycerol (dihexadecanoyl, n-C16:0) <=> Cardiolipin (tetrahexadecanoyl, n-C16:0) + Glycerol  (periplasm)
   Genes: WP_008836659.1 or WP_008839797.1 or WP_085984152.1

123. Cardiolipin hydrolase (periplasm, n-C16:0)
   Cardiolipin (tetrahexadecanoyl, n-C16:0) + H2O => H+ + 1,2-dihexadecanoyl-sn-glycerol 3-phosphate + Phosphatidylglycerol (dihexadecanoyl, n-C16:0)  (periplasm)

124. Phospholipase A2 (phosphatidate, n-C16:0) (periplasm), EC 3.1.1.4
   H2O + 1,2-dihexadecanoyl-sn-glycerol 3-phosphate => 1-hexadecanoyl-sn-glycerol 3-phosphate + H+ + Hexadecanoate (n-C16:0)  (periplasm)

125. Lysophospholipase L1 (2-acylglycerophosphotidate, n-C16:0) (periplasm), EC 3.1.1.5
   1-hexadecanoyl-sn-glycerol 3-phosphate + H2O => Glycerol 3-phosphate + H+ + Hexadecanoate (n-C16:0)  (periplasm)
   Genes: WP_008834487.1

126. Phospholipase A1 (phosphatidylglycerol, n-C16:0) (periplasm)
   H2O + Phosphatidylglycerol (dihexadecanoyl, n-C16:0) => 2-Acyl-sn-glycero-3-phosphoglycerol (n-C16:0) + H+ + Hexadecanoate (n-C16:0)  (periplasm)

127. Phospholipase A2 (phosphatidylglycerol, n-C16:0) (periplasm)
   H2O + Phosphatidylglycerol (dihexadecanoyl, n-C16:0) => 1-Acyl-sn-glycero-3-phosphoglycerol (n-C16:0) + H+ + Hexadecanoate (n-C16:0)  (periplasm)

128. Lysophospholipase L1 (2-acylglycerophosphoglycerol, n-C16:0) (periplasm)
   1-Acyl-sn-glycero-3-phosphoglycerol (n-C16:0) + H2O => Glycerophosphoglycerol + H+ + Hexadecanoate (n-C16:0)  (periplasm)
   Genes: WP_008834487.1

129. Cardiolipin synthase (periplasmic, n-C16:1)
   2 Phosphatidylglycerol (dihexadec-9-enoyl, n-C16:1) <=> Cardiolipin (tetrahexadec-9-enoyl, n-C16:1) + Glycerol  (periplasm)
   Genes: WP_008836659.1 or WP_008839797.1 or WP_085984152.1

130. Cardiolipin hydrolase (periplasm, n-C16:1)
   Cardiolipin (tetrahexadec-9-enoyl, n-C16:1) + H2O => H+ + 1,2-dihexadec-9-enoyl-sn-glycerol 3-phosphate + Phosphatidylglycerol (dihexadec-9-enoyl, n-C16:1)  (periplasm)

131. Phospholipase A2 (phosphatidate, n-C16:1) (periplasm)
   H2O + 1,2-dihexadec-9-enoyl-sn-glycerol 3-phosphate => 1-hexadec-9-enoyl-sn-glycerol 3-phosphate + H+ + Hexadecenoate (n-C16:1)  (periplasm)

132. Lysophospholipase L1 (2-acylglycerophosphotidate, n-C16:1) (periplasm)
   1-hexadec-9-enoyl-sn-glycerol 3-phosphate + H2O => Glycerol 3-phosphate + H+ + Hexadecenoate (n-C16:1)  (periplasm)
   Genes: WP_008834487.1

133. Phospholipase A1 (phosphatidylglycerol, n-C16:1) (periplasm)
   H2O + Phosphatidylglycerol (dihexadec-9-enoyl, n-C16:1) => 2-Acyl-sn-glycero-3-phosphoglycerol (n-C16:1) + H+ + Hexadecenoate (n-C16:1)  (periplasm)

134. Cardiolipin synthase (periplasmic, n-C18:0)
   2 Phosphatidylglycerol (dioctadecanoyl, n-C18:0) <=> Cardiolipin (tetraoctadecanoyl, n-C18:0) + Glycerol  (periplasm)
   Genes: WP_008836659.1 or WP_008839797.1 or WP_085984152.1

135. Cardiolipin hydrolase (periplasm, n-C18:0)
   Cardiolipin (tetraoctadecanoyl, n-C18:0) + H2O => H+ + 1,2-dioctadecanoyl-sn-glycerol 3-phosphate + Phosphatidylglycerol (dioctadecanoyl, n-C18:0)  (periplasm)

136. Phospholipase A2 (phosphatidate, n-C18:0) (periplasm), EC 3.1.1.4
   H2O + 1,2-dioctadecanoyl-sn-glycerol 3-phosphate => 1-octadecanoyl-sn-glycerol 3-phosphate + H+ + Octadecanoate (n-C18:0)  (periplasm)

137. Lysophospholipase L1 (2-acylglycerophosphotidate, n-C18:0) (periplasm), EC 3.1.1.5
   1-octadecanoyl-sn-glycerol 3-phosphate + H2O => Glycerol 3-phosphate + H+ + Octadecanoate (n-C18:0)  (periplasm)
   Genes: WP_008834487.1

138. Phospholipase A1 (phosphatidylglycerol, n-C18:0) (periplasm)
   H2O + Phosphatidylglycerol (dioctadecanoyl, n-C18:0) => 2-Acyl-sn-glycero-3-phosphoglycerol (n-C18:0) + H+ + Octadecanoate (n-C18:0)  (periplasm)

139. Cardiolipin synthase (periplasmic, n-C18:1)
   2 Phosphatidylglycerol (dioctadec-11-enoyl, n-C18:1) <=> Cardiolipin (tetraoctadec-11-enoyl, n-C18:1) + Glycerol  (periplasm)
   Genes: WP_008836659.1 or WP_008839797.1 or WP_085984152.1

140. Cardiolipin hydrolase (periplasm, n-C18:1)
   Cardiolipin (tetraoctadec-11-enoyl, n-C18:1) + H2O => H+ + 1,2-dioctadec-11-enoyl-sn-glycerol 3-phosphate + Phosphatidylglycerol (dioctadec-11-enoyl, n-C18:1)  (periplasm)

141. Phospholipase A2 (phosphatidate, n-C18:1) (periplasm)
   H2O + 1,2-dioctadec-11-enoyl-sn-glycerol 3-phosphate => 1-octadec-11-enoyl-sn-glycerol 3-phosphate + H+ + Octadecenoate (n-C18:1)  (periplasm)

142. Lysophospholipase L1 (2-acylglycerophosphotidate, n-C18:1) (periplasm)
   1-octadec-11-enoyl-sn-glycerol 3-phosphate + H2O => Glycerol 3-phosphate + H+ + Octadecenoate (n-C18:1)  (periplasm)
   Genes: WP_008834487.1

143. Phospholipase A1 (phosphatidylglycerol, n-C18:1) (periplasm)
   H2O + Phosphatidylglycerol (dioctadec-11-enoyl, n-C18:1) => 2-Acyl-sn-glycero-3-phosphoglycerol (n-C18:1) + H+ + Octadecenoate (n-C18:1)  (periplasm)

144. Phosphatidylglycerol phosphate phosphatase (periplasm, n-C14:0)
   H2O + Phosphatidylglycerophosphate (ditetradecanoyl, n-C14:0) => Phosphatidylglycerol (ditetradecanoyl, n-C14:0) + Phosphate  (periplasm)

145. Phosphatidylglycerol phosphate phosphatase (periplasm, n-C14:1)
   H2O + Phosphatidylglycerophosphate (ditetradec-7-enoyl, n-C14:1) => Phosphatidylglycerol (ditetradec-7-enoyl, n-C14:1) + Phosphate  (periplasm)

146. Phosphatidylglycerol phosphate phosphatase (periplasm, n-C16:0), EC 3.1.3.27
   H2O + Phosphatidylglycerophosphate (dihexadecanoyl, n-C16:0) => Phosphatidylglycerol (dihexadecanoyl, n-C16:0) + Phosphate  (periplasm)

147. Phosphatidylglycerol phosphate phosphatase (periplasm, n-C16:1), EC 3.1.3.27
   H2O + Phosphatidylglycerophosphate (dihexadec-9-enoyl, n-C16:1) => Phosphatidylglycerol (dihexadec-9-enoyl, n-C16:1) + Phosphate  (periplasm)

148. Phosphatidylglycerol phosphate phosphatase (periplasm, n-C18:0), EC 3.1.3.27
   H2O + Phosphatidylglycerophosphate (dioctadecanoyl, n-C18:0) => Phosphatidylglycerol (dioctadecanoyl, n-C18:0) + Phosphate  (periplasm)

149. Phosphatidylglycerol phosphate phosphatase (periplasm, n-C18:1), EC 3.1.3.27
   H2O + Phosphatidylglycerophosphate (dioctadec-11-enoyl, n-C18:1) => Phosphatidylglycerol (dioctadec-11-enoyl, n-C18:1) + Phosphate  (periplasm)

150. Phospholipase A1 (phosphatidylethanolamine, n-C12:0) (periplasm)
   H2O + Phosphatidylethanolamine (didodecanoyl, n-C12:0) => 2-Acyl-sn-glycero-3-phosphoethanolamine (n-C12:0) + Dodecanoate (n-C12:0) + H+  (periplasm)

151. Phospholipase A1 (phosphatidylethanolamine, n-C14:0) (periplasm)
   H2O + Phosphatidylethanolamine (ditetradecanoyl, n-C14:0) => 2-Acyl-sn-glycero-3-phosphoethanolamine (n-C14:0) + H+ + Tetradecanoate (n-C14:0)  (periplasm)

152. Phospholipase A1 (phosphatidylethanolamine, n-C14:1) (periplasm)
   H2O + Phosphatidylethanolamine (ditetradec-7-enoyl, n-C14:1) => 2-Acyl-sn-glycero-3-phosphoethanolamine (n-C14:1) + H+ + Tetradecenoate (n-C14:1)  (periplasm)

153. Phospholipase A1 (phosphatidylethanolamine, n-C16:1) (periplasm)
   H2O + Phosphatidylethanolamine (dihexadec-9enoyl, n-C16:1) => 2-Acyl-sn-glycero-3-phosphoethanolamine (n-C16:1) + H+ + Hexadecenoate (n-C16:1)  (periplasm)

154. Phospholipase A1 (phosphatidylethanolamine, n-C18:1) (periplasm)
   H2O + Phosphatidylethanolamine (dioctadec-11-enoyl, n-C18:1) => 2-Acyl-sn-glycero-3-phosphoethanolamine (n-C18:1) + H+ + Octadecenoate (n-C18:1)  (periplasm)

155. Phospholipase A2 (phosphatidylethanolamine, n-C16:0) (periplasm)
   H2O + Phosphatidylethanolamine (dihexadecanoyl, n-C16:0) => 1-Acyl-sn-glycero-3-phosphoethanolamine (n-C16:0) + H+ + Hexadecanoate (n-C16:0)  (periplasm)

156. Lysophospholipase L1 (2-acylglycerophosphoethanolamine, n-C16:0) (periplasm)
   1-Acyl-sn-glycero-3-phosphoethanolamine (n-C16:0) + H2O => Sn-Glycero-3-phosphoethanolamine + H+ + Hexadecanoate (n-C16:0)  (periplasm)
   Genes: WP_008834487.1

157. Phospholipase A2 (phosphatidylethanolamine, n-C18:0) (periplasm)
   H2O + Phosphatidylethanolamine (dioctadecanoyl, n-C18:0) => 1-Acyl-sn-glycero-3-phosphoethanolamine (n-C18:0) + H+ + Octadecanoate (n-C18:0)  (periplasm)

158. Lysophospholipase L1 (2-acylglycerophosphoethanolamine, n-C18:0) (periplasm)
   1-Acyl-sn-glycero-3-phosphoethanolamine (n-C18:0) + H2O => Sn-Glycero-3-phosphoethanolamine + H+ + Octadecanoate (n-C18:0)  (periplasm)
   Genes: WP_008834487.1

Subsystem: Glycerophospholipid metabolism